AGORA2 Bradyrhizobium japonicum USDA 110: Arginine and proline metabolism
Organism: Bradyrhizobium japonicum USDA 110
25 reactions and 36 genes.

- 1-Pyrroline-4-hydroxy-2-carboxylate + Water + proton <-> 2,5-Dioxopentanoate + Ammonium in the cytosol. 1-Pyrroline-4-hydroxy-2-carboxylate aminohydrolase (decyclizing) (EC 3.5.4.22), encoded by AAV28_RS18720.
- 5-Deoxyadenosine + Water -> 5-deoxyribose + Adenine in the cytosol. 5-deoxyadenosine nuclosidase, no gene assigned.
- trans-Aconitate + S-Adenosyl-L-methionine -> E-3-carboxy-2-pentenedioate 6-methyl ester + S-Adenosyl-L-homocysteine in the cytosol. Trans-aconitate methyltransferase (EC 2.1.1.144), encoded by AAV28_RS10265.
- N(2)-acetyl-L-ornithine + 2-Oxoglutarate <-> 2-acetamido-5-oxopentanoate + L-glutamate in the cytosol. acetylornithine transaminase (EC 2.6.1.11), encoded by 224911.5.4393_7.peg.
- ATP + L-glutamate -> ADP + L-Glutamate 5-phosphate in the cytosol. glutamate 5-kinase (EC 2.7.2.11), encoded by 224911.5.436.peg.
- N(2)-acetyl-L-ornithine + L-glutamate <-> N-acetyl-L-glutamate(2-) + Ornithine in the cytosol. ornithine transacetylase (EC 2.3.1.35), encoded by 224911.5.5539_17.peg.
- N-acetyl-L-glutamate(2-) + ATP -> N-acetyl-L-gamma-glutamyl phosphate(3-) + ADP in the cytosol. acetylglutamate kinase (EC 2.7.2.8), encoded by 224911.5.199_19_1.peg.
- 2-Oxoglutarate + Ornithine -> L-Glutamate 5-semialdehyde + L-glutamate in the cytosol. ornithine transaminase (EC 2.6.1.13), encoded by rocD.
- Allophanate + Water + 3 proton -> 2 Carbon dioxide + 2 Ammonium in the cytosol. allophanate hydrolase (EC 3.5.1.54), encoded by (atzF or atzF) or ((AAV28_RS19515 or AAV28_RS14670 or AAV28_RS14685) and (pxpB or pxpB or pxpB)).
- 4-Guanidinobutanamide + Water -> 4-Guanidinobutanoate + Ammonium in the cytosol. amidase (EC 3.5.1.4), encoded by AAV28_RS39545 or AAV28_RS01700.
- Water + 2-Phenylacetamide -> Ammonium + phenylacetate in the cytosol. amidase (EC 3.5.1.4), encoded by AAV28_RS01700 or AAV28_RS39545.
- Acetamide + Water -> Acetate + Ammonium in the cytosol. amidase (EC 3.5.1.4), encoded by AAV28_RS39545 or AAV28_RS01700.
- Acrylamide + Water -> acrylate + Ammonium in the cytosol. amidase (EC 3.5.1.4), encoded by AAV28_RS39545 or AAV28_RS01700.
- L-arginine + Water -> L-citrulline + Ammonium in the cytosol. Arginine deiminase (EC 3.5.3.6), encoded by arcA.
- 2-Oxoglutarate + erythro-4-hydroxy-L-glutamate(1-) -> 4-hydroxy-2-oxoglutarate(2-) + L-glutamate in the cytosol. L-Erythro-4-Hydroxyglutamate:2-Oxoglutarate Aminotransferase (EC 2.6.1.1), encoded by AAV28_RS14595 or AAV28_RS07060 or AAV28_RS43325 or AAV28_RS15500 or AAV28_RS18355 or AAV28_RS13125 or AAV28_RS34130.
- 4-hydroxy-2-oxoglutarate(2-) <-> glyoxylate + Pyruvate in the cytosol. 2-dehydro-3-deoxy-phosphogluconate aldolase (EC 4.1.2.14), encoded by eda and eda.
- 5-Methylthioadenosine + hydrogenphosphate -> 5-Methylthio-5-deoxy-D-ribose 1-phosphate + Adenine in the cytosol. 5-Methylthioadenosine Phosphorylase (EC 2.4.2.28), encoded by AAV28_RS01630.
- 5-Methylthio-5-deoxy-D-ribose 1-phosphate <-> 5-Methylthio-5-deoxy-D-ribulose 1-phosphate in the cytosol. 5-Methylthioribose-1-Phosphate Isomerase (EC 5.3.1.23), encoded by mtnA.
- 5-Methylthio-5-deoxy-D-ribulose 1-phosphate -> 2,3-diketo-5-methylthio-1-phosphopentane + Water in the cytosol. 5-Methylthio-5-Deoxy-D-Ribulose 1-Phosphate Dehydratase (EC 4.2.1.109), encoded by AAV28_RS14220.
- 5-Methylthio-D-ribose + ATP -> 5-Methylthio-5-deoxy-D-ribose 1-phosphate + ADP + proton in the cytosol. 5-methylthioribose kinase (EC 2.7.1.100), encoded by mtnK.
- Nicotinamide adenine dinucleotide phosphate + L-proline <-> 1-Pyrroline-5-carboxylate + 2 proton + Nicotinamide adenine dinucleotide phosphate - reduced in the cytosol. L-ProlineNADP+ 5-oxidoreductase (EC 1.5.1.2), encoded by proC.
- Nicotinamide adenine dinucleotide + L-proline -> 1-Pyrroline-5-carboxylate + 2 proton + Nicotinamide adenine dinucleotide - reduced in the cytosol. L-ProlineNAD+ 5-Oxidoreductase (EC 1.5.1.2, 1.5.99.8), encoded by proC.
- Flavin adenine dinucleotide oxidized + L-proline -> 1-Pyrroline-5-carboxylate + Flavin adenine dinucleotide reduced + proton in the cytosol. Proline Dehydrogenase (EC 1.5.-.-, 1.5.99.8), encoded by putA.
- trans-4-hydroxy-L-proline + Flavin adenine dinucleotide oxidized <-> L-1-Pyrroline-3-hydroxy-5-carboxylate + Flavin adenine dinucleotide reduced + proton in the cytosol. Proline dehydrogenase (trans-4-Hydroxy-L-proline) (EC 1.5.99.8), encoded by putA.
- Water + 2 proton + Urea -> Carbon dioxide + 2 Ammonium in the cytosol. urease (EC 3.5.1.5), encoded by (ureC and AAV28_RS04205 and AAV28_RS04200) or (ureG and AAV28_RS04225 and AAV28_RS04195 and AAV28_RS04230).

Genes: AAV28_RS18720, 224911.5.199_19_1.peg, AAV28_RS10265, 224911.5.4393_7.peg, atzF, AAV28_RS19515, AAV28_RS14670, AAV28_RS14685, pxpB, AAV28_RS39545, AAV28_RS01700, arcA, eda, AAV28_RS14595, AAV28_RS07060, AAV28_RS43325, AAV28_RS15500, AAV28_RS18355, AAV28_RS13125, AAV28_RS34130, 224911.5.436.peg, AAV28_RS14220, AAV28_RS01630, mtnA, mtnK, rocD, 224911.5.5539_17.peg, proC, putA, ureC, AAV28_RS04205, AAV28_RS04200, ureG, AAV28_RS04225, AAV28_RS04195, AAV28_RS04230